Organism: Rosa chinensis. Proteins placed by automatic annotation (unreviewed entries).

Sub-pathway: isopentenyl diphosphate from (R)-mevalonate
Step 1 of 3: mevalonate kinase (EC 2.7.1.36). Genes: RchiOBHm_Chr3g0454501 (A0A2P6R6V3)
  (R)-mevalonate + ATP = (R)-5-phosphomevalonate + ADP + H(+) [RHEA:17065]

Not placed at a step:
Other members. Genes: RchiOBHm_Chr7g0212251 (A0A2P6PAP6), RchiOBHm_Chr7g0220931 (A0A2P6PCW8), RchiOBHm_Chr2g0173281 (A0A2P6S5U6)

Pathway: isopentenyl diphosphate biosynthesis via mevalonate pathway (isoprenoid biosynthesis) in Rosa chinensis.
